Organism: Elaeis guineensis
Source: MapMan bin assignment (PLAZA 5.0)

Genes assigned to this bin (22):
p5.00_sc00001_p0765, p5.00_sc00008_p0279, p5.00_sc00011_p0131, p5.00_sc00019_p0043, p5.00_sc00020_p0176, p5.00_sc00027_p0117, p5.00_sc00029_p0082, p5.00_sc00036_p0184, p5.00_sc00044_p0129, p5.00_sc00057_p0055, p5.00_sc00057_p0056, p5.00_sc00058_p0021, p5.00_sc00063_p0006, p5.00_sc00082_p0047, p5.00_sc00096_p0048, p5.00_sc00111_p0036, p5.00_sc00123_p0009, p5.00_sc00136_p0033, p5.00_sc00228_p0021, p5.00_sc00232_p0015, p5.00_sc00246_p0023, p5.00_sc00403_p0004

MapMan bin: External stimuli response > light > UV-A/blue light > cryptochrome-mediated photoperception > transcriptional regulator (CIB)
Identifier: 26.1.2.1.2
Parent bin: External stimuli response > light > UV-A/blue light > cryptochrome-mediated photoperception
